Organism: Rattus norvegicus (translated from human by orthology)

Regulation collected from pathway and interaction resources:
Binding partners, no direction known: Eif6 [HPRD, SPIKE; PMID 16169070]

Target: Hpf1
Identifier: A0A8I6AFC5